Organism: Dioscorea dumetorum
Source: MapMan bin assignment (PLAZA 5.0)

Genes assigned to this bin (1):
- DDU274G0645

MapMan bin: Photosynthesis > photophosphorylation > chlororespiration > NADH dehydrogenase-like (NDH) complex > subcomplex B > component PnsB2/NDF2
Identifier: 1.1.8.1.3.2
Parent bin: Photosynthesis > photophosphorylation > chlororespiration > NADH dehydrogenase-like (NDH) complex > subcomplex B
